Pathway: Streptomycin biosynthesis - Phosphitispora sp. TUW77
KEGG pathway phos00521
Organism: Phosphitispora sp. TUW77 (Prokaryotes > Bacteria > Clostridia > Phosphitispora)
Genes are placed on KEGG's reference pathway by orthology. The organism may not use every step.
Only part of this genome's gene assignments is listed here.
Class: Metabolism > Biosynthesis of other secondary metabolites

dTDP-L-Rha biosynthesis, Glc-1P => dTDP-L-Rha (module M00793, complete in this genome)
(1) D-Glucose 1-phosphate => dTDP-glucose. Reaction R02328.
(2) dTDP-glucose => dTDP-4-oxo-6-deoxy-D-glucose. dTDP-glucose <=> dTDP-4-oxo-6-deoxy-D-glucose + H2O (R06513, EC 4.2.1.46). Catalysed by dTDP-glucose 4,6-dehydratase: rfbB (ABFY19_13025).
(3) dTDP-4-oxo-6-deoxy-D-glucose => dTDP-4-dehydro-beta-L-rhamnose. Reaction R06514.
(4) dTDP-4-dehydro-beta-L-rhamnose => dTDP-L-rhamnose. dTDP-L-rhamnose + NADP+ <=> dTDP-4-dehydro-beta-L-rhamnose + NADPH + H+ (R02777, EC 1.1.1.133). Catalysed by dTDP-4-dehydrorhamnose reductase: rfbD (ABFY19_13040).

Modules complete in this genome
* dTDP-L-Rha biosynthesis, Glc-1P => dTDP-L-Rha (M00793)
